MapMan bin: Protein biosynthesis > ribosome biogenesis > small ribosomal subunit (SSU) > SSU processome > pre-40S ribosomal subunit nuclear assembly > assembly factor (FAP7)
Species: Daucus carota
Database: MapMan bin assignment (PLAZA 5.0)
Identifier: 17.1.3.2.1.15
Parent bin: Protein biosynthesis > ribosome biogenesis > small ribosomal subunit (SSU) > SSU processome > pre-40S ribosomal subunit nuclear assembly

Genes assigned to this bin (1):
- DCAR_006045
